Glycerophospholipid metabolism in Palleronia marisminoris

Class: Membrane lipid metabolism. Proteins placed by automatic annotation (unreviewed entries).

Member: glycerol-3-phosphate dehydrogenase [NAD(P)(+)] (EC 1.1.1.94); glycerol-3-phosphate dehydrogenase (NAD(+)) (EC 1.1.1.8). Genes: gpsA (PAM7066_00879, A0A1Y5RSU0)
  sn-glycerol 3-phosphate + NAD(+) = dihydroxyacetone phosphate + NADH + H(+) [RHEA:11092]
  sn-glycerol 3-phosphate + NADP(+) = dihydroxyacetone phosphate + NADPH + H(+) [RHEA:11096]
